# Cell wall organisation > cutin and suberin > cuticular lipid formation > alkane-forming pathway > CER1-CER3 alkane-forming complex > electron supply module

Organism: Lolium perenne
Source: MapMan bin assignment (PLAZA 5.0)

Cell wall organisation > cutin and suberin > cuticular lipid formation > alkane-forming pathway > CER1-CER3 alkane-forming complex > electron supply module > electron shuttle hemoprotein (Cyt-b5) (5):
- V3.Lp_chr1_0G752
- V3.Lp_chr1_0G9932
- V3.Lp_chr3_0G26396
- V3.Lp_chr5_0G6460
- V3.Lp_chr6_0G12642

Identifier: 21.9.1.7.1.3
Parent bin: Cell wall organisation > cutin and suberin > cuticular lipid formation > alkane-forming pathway > CER1-CER3 alkane-forming complex
Child terms with annotated genes: Cell wall organisation > cutin and suberin > cuticular lipid formation > alkane-forming pathway > CER1-CER3 alkane-forming complex > electron supply module > electron shuttle hemoprotein (Cyt-b5) (5)
